UDP-alpha-D-glucuronate biosynthesis in Anaerococcus hydrogenalis ACS-025-V-Sch4

Class: Nucleotide-sugar biosynthesis. Proteins placed by automatic annotation (unreviewed entries).

Sub-pathway: UDP-alpha-D-glucuronate from UDP-alpha-D-glucose
Step 1 of 1: UDP-glucose 6-dehydrogenase (EC 1.1.1.22). Genes: HMPREF9246_1481 (F0H1K6)
  UDP-alpha-D-glucose + 2 NAD(+) + H2O = UDP-alpha-D-glucuronate + 2 NADH + 3 H(+) [RHEA:23596]
